CRISPR-Cas system in Plautia stali symbiont

Genome GCA_000180175.2 (Gammaproteobacteria); 1 of 46 orthologous groups present.

- Csa3, CRISPR-associated protein Csa3, CARF domain (COG3415): E05_01080 (BAN94874.1, 280 aa), E05_06620 (BAN95428.1, 280 aa), E05_18710 (BAN96637.1, 280 aa), E05_20090 (BAN96775.1, 280 aa), E05_21430 (BAN96909.1, 280 aa), E05_21680 (BAN96934.1, 280 aa), E05_25370 (BAN97303.1, 280 aa), E05_31370 (BAN97903.1, 280 aa), E05_32670 (BAN98033.1, 280 aa), E05_33990 (BAN98165.1, 280 aa), E05_35550 (BAN98321.1, 279 aa), E05_40420 (BAN98808.1, 280 aa), E05_42800 (BAN99046.1, 103 aa), E05_45300 (BAN99296.1, 280 aa), E05_51490 (BAN99915.1, 280 aa), E05_51650 (BAN99931.1, 286 aa)
Not found in this genome: Cas3 (COG1203), Csm5 (COG1332), Cmr4 (COG1336), Csm3 (COG1337), Cas2 (COG1343), Cas10 (COG1353), Cmr1 (COG1367), Csm2 (COG1421), Cas4 (COG1468), Csx1 (COG1517), Cas1 (COG1518), Csm4 (COG1567), Cas6 (COG1583), Cmr6 (COG1604), Cas5 (COG1688), Cmr3 (COG1769), Cas7 (COG1857), Cas3 (COG2254), Cmr5 (COG3337), Cas9 (COG3513), Cas7 (COG3649), Csm6 (COG4006), Cas4 (COG4343), Cas6a (COG5551), Cas10d (COG5930), Cas12a (COG5931), Cas3f (COG5932), Cas5f (COG5933), Cas6e (COG5934), Cas6f (COG5935), Cas7f (COG5936), Cas8a4 (COG5937), Cas8b1 (COG5938), Cas8b2 (COG5939), Cas8b3 (COG5940), Cas8c (COG5941), Cas8e (COG5942), Cas8f (COG5943), Cas8g1 (COG5944), Csb1gr7 (COG5945), Csb5gr5 (COG5946), Csc1gr5 (COG5947), Csc2gr7 (COG5948), Cse2gr11 (COG5949), Csx10gr5 (COG5950)
